EMBL GEMs Lactobacillus zymae ACA DC 3411: Sterol Biosynthesis
Organism: Lactobacillus zymae ACA DC 3411
6 reactions and 3 genes.
The model file names no subsystems; reactions are grouped by the subsystem or pathway that their identifiers have in BiGG, VMH, KEGG or MetaCyc, so a group may be only a fragment of its pathway.

- ATP + R Mevalonate → ADP + H+ + R 5 Phosphomevalonate in the cytosol. Mevalonate kinase  atp (EC 2.7.1.36), encoded by WP_087742086.1.
- ATP + R 5 Phosphomevalonate → ADP + R 5 Diphosphomevalonate in the cytosol. Phosphomevalonate kinase (EC 2.7.4.2), encoded by WP_087742088.1.
- ATP + R 5 Diphosphomevalonate → ADP + CO2 + Isopentenyl diphosphate + Phosphate in the cytosol. Diphosphomevalonate decarboxylase (EC 4.1.1.33), encoded by WP_087742087.1.
- CTP + R Mevalonate → CDP + H+ + R 5 Phosphomevalonate in the cytosol. Mevalonate kinase  ctp (EC 2.7.1.36), encoded by WP_087742086.1.
- GTP + R Mevalonate → GDP + H+ + R 5 Phosphomevalonate in the cytosol. Mevalonate kinase  gtp (EC 2.7.1.36), encoded by WP_087742086.1.
- UTP + R Mevalonate → H+ + UDP + R 5 Phosphomevalonate in the cytosol. Mevalonate kinase  utp (EC 2.7.1.36), encoded by WP_087742086.1.